TCA cycle in Thalassospira xiamenensis M-5 DSM 17429

Genome GCF_000300235.2 (Alphaproteobacteria); 14 of 16 orthologous groups present.

- GltA, Citrate synthase (COG0372; EC 2.3.3.16): TH3_RS08315 (WP_007090050.1, 381 aa), TH3_RS10520 (WP_007089447.1, 435 aa), TH3_RS19790 (WP_007088612.1, 282 aa)
  oxaloacetate + acetyl-CoA + H2O = citrate + CoA + H(+)
- AcnA, Aconitase A (COG1048; EC 4.2.1.3): TH3_RS17460 (WP_007090218.1, 895 aa)
  citrate = D-threo-isocitrate
- Icd, Isocitrate dehydrogenase (COG0538; EC 1.1.1.42): TH3_RS04195 (WP_007090536.1, 404 aa)
  D-threo-isocitrate + NADP(+) = 2-oxoglutarate + CO2 + NADPH
- LeuB, Isocitrate dehydrogenase (COG0473; EC 1.1.1.42): TH3_RS01705 (WP_007089131.1, 367 aa)
  D-threo-isocitrate + NADP(+) = 2-oxoglutarate + CO2 + NADPH
- SucA, 2-oxoglutarate dehydrogenase complex, dehydrogenase (E1) component (COG0567; EC 1.2.4.2): TH3_RS01330 (WP_007089206.1, 970 aa)
  N(6)-[(R)-lipoyl]-L-lysyl-[protein] + 2-oxoglutarate + H(+) = N(6)-[(R)-S(8)-succinyldihydrolipoyl]-L-lysyl-[protein] + CO2
- SucD, Succinyl-CoA synthetase, alpha subunit (COG0074; EC 6.2.1.5): TH3_RS01335 (WP_007089205.1, 291 aa)
  succinate + ATP + CoA = succinyl-CoA + ADP + phosphate
- SucC, Succinyl-CoA synthetase, beta subunit (COG0045; EC 6.2.1.5): TH3_RS01340 (WP_267958671.1, 409 aa)
  succinate + ATP + CoA = succinyl-CoA + ADP + phosphate
- SdhA, Succinate dehydrogenase, flavoprotein subunit (COG1053; EC 1.3.5.1): TH3_RS18690 (WP_007088831.1, 598 aa)
  a quinone + succinate = fumarate + a quinol
- SdhB/FrdB, Succinate dehydrogenase, Fe-S protein subunit (COG0479; EC 1.3.5.1): TH3_RS18685 (WP_007088832.1, 260 aa)
  a quinone + succinate = fumarate + a quinol
- TtdA, Fumarate hydratase class I, N-terminal domain (COG1951; EC 4.2.1.2): TH3_RS05320 (WP_007090752.1, 538 aa)
  (S)-malate = fumarate + H2O
- FumA, Fumarate hydratase class I, C-terminal domain (COG1838; EC 4.2.1.2): TH3_RS05320 (WP_007090752.1, 538 aa)
  (S)-malate = fumarate + H2O
- FumC, Fumarase hydratase, class II (COG0114; EC 4.2.1.2): TH3_RS03245 (WP_007091196.1, 463 aa)
  (S)-malate = fumarate + H2O
- Mdh, Malate dehydrogenase (COG0039; EC 1.1.1.37): TH3_RS01045 (WP_007089262.1, 310 aa), TH3_RS01345 (WP_007089203.1, 316 aa)
  (S)-malate + NAD(+) = oxaloacetate + NADH + H(+)
- AllD, Malate dehydrogenase (COG2055; EC 1.1.1.37): TH3_RS01070 (WP_040060362.1, 330 aa)
  (S)-malate + NAD(+) = oxaloacetate + NADH + H(+)
Not found in this genome: AcnB (COG1049), IcdM (COG2838)
